Organism: Aegilops tauschii
Source: MapMan bin assignment (PLAZA 5.0)

Subunit alpha (3):
AET1Gv20524000, AET7Gv20143000, AET7Gv20542300

Subunit beta (2):
AET5Gv20789500, AET4Gv20624300

Subunit gamma (1):
AET7Gv20832200

Subunit delta (1):
AET7Gv20427400

Subunit epsilon (2):
AET1Gv20539800, AET7Gv20904100

Subunit zeta (1):
AET6Gv20968000

Subunit eta (1):
AET6Gv20343300

Subunit theta (1):
AET4Gv20355900

MapMan bin: Cytoskeleton organisation > actin and tubulin folding > CCT chaperonin folding complex
Identifier: 20.3.1
Parent bin: Cytoskeleton organisation > actin and tubulin folding
Child terms with annotated genes: Cytoskeleton organisation > actin and tubulin folding > CCT chaperonin folding complex > subunit alpha (CCT1) (3); Cytoskeleton organisation > actin and tubulin folding > CCT chaperonin folding complex > subunit beta (CCT2) (2); Cytoskeleton organisation > actin and tubulin folding > CCT chaperonin folding complex > subunit gamma (CCT3) (1); Cytoskeleton organisation > actin and tubulin folding > CCT chaperonin folding complex > subunit delta (CCT4) (1); Cytoskeleton organisation > actin and tubulin folding > CCT chaperonin folding complex > subunit epsilon (CCT5) (2); Cytoskeleton organisation > actin and tubulin folding > CCT chaperonin folding complex > subunit zeta (CCT6) (1); Cytoskeleton organisation > actin and tubulin folding > CCT chaperonin folding complex > subunit eta (CCT7) (1); Cytoskeleton organisation > actin and tubulin folding > CCT chaperonin folding complex > subunit theta (CCT8) (1)
